One subsystem of Path2Models BMID000000140937, a genome-scale metabolic model of Phaeosphaeria nodorum (strain SN15 / ATCC MYA-4574 / FGSC 10173): 1 reaction and 2 genes.
The model assigns no subsystems; reactions are grouped by the KEGG pathway of their KEGG reaction, so a group may be only a fragment of its pathway. Arrows are two-way because the pipeline did not curate directions.

1. Phosphatidylcholine 2-acylhydrolase, EC 3.1.1.4
   linoleate + 1-acylglycerophosphocholine <=> a 1,2-diacyl-sn-glycero-3-phosphocholine + H2O  (intracellular)
   Genes: SNOG_00639 or SNOG_13467
   KEGG R07064

Genes: SNOG_00639, SNOG_13467

Subsystem: Linoleic acid metabolism